Pathway: Methane metabolism - Kribbella soli
KEGG pathway ksl00680
Organism: Kribbella soli (Prokaryotes > Bacteria > Actinomycetota > Kribbella)
Derived from the reference map by orthology, which does not show that the pathway is active here.
Class: Metabolism > Energy metabolism

Methane is metabolized principally by methanotrophs and methanogens in the global carbon cycle. Methanotrophs consume methane as the only source of carbon, while methanogens produce methane as a metabolic byproduct. Methylotrophs, which are microorganisms that can obtain energy for growth by oxidizing one-carbon compounds, such as methanol and methane, are situated between methanotrophs and methanogens. Methanogens can obtain energy for growth by converting a limited number of substrates to methane under anaerobic conditions. Three types of methanogenic pathways are known: CO2 to methane, methanol to methane, and acetate to methane. Methanogens use 2-mercaptoethanesulfonate (CoM; coenzyme M) as the terminal methyl carrier in methanogenesis and have four enzymes for CoM biosynthesis. Coenzyme B-Coenzyme M heterodisulfide reductase (Hdr), requiring for the final reaction steps of methanogenic pathway, is divided into two types: cytoplasmic HdrABC in most methanogens and membrane-bound HdrED in Methanosarcina species. In methanotrophs and methyltrophs methane is oxidized to form formaldehyde, which is at the diverging point for further oxidation to CO2 for energy source and assimilation for biosynthesis. There are three pathways that convert formaldehyde to C2 or C3 compounds: serine pathway, ribulose monophosphate pathway, and xylulose monophosphate pathway. The first two pathways are found in prokaryotes and the third is found in yeast. As a special case of methylotrophs, various amines can be used as carbon sources in trimethylamine metabolism.

## Serine biosynthesis, glycerate-3P => serine (module M00020, complete in this genome)
1. 3-Phospho-D-glycerate => 3-Phosphonooxypyruvate. 3-Phospho-D-glycerate + NAD+ <=> 3-Phosphonooxypyruvate + NADH + H+ (R01513, EC 1.1.1.95). Catalysed by D-3-phosphoglycerate dehydrogenase / 2-oxoglutarate reductase: OG809_08955, serA (OG809_40390).
2. 3-Phosphonooxypyruvate => O-Phospho-L-serine. O-Phospho-L-serine + 2-Oxoglutarate <=> 3-Phosphonooxypyruvate + L-Glutamate (R04173, EC 2.6.1.52). Catalysed by phosphoserine aminotransferase: serC (OG809_04850).
3. O-Phospho-L-serine => L-Serine. O-Phospho-L-serine + H2O <=> L-Serine + Orthophosphate (R00582, EC 3.1.3.3). Catalysed by phosphoserine phosphatase: serB (OG809_29490).

## F420 biosynthesis, archaea (module M00378, partly present)
1. 5-Amino-6-(1-D-ribitylamino)uracil => 5-Amino-5-(4-hydroxybenzyl)-6-(D-ribitylimino)-5,6-dihydrouracil. 5-Amino-6-(1-D-ribitylamino)uracil + L-Tyrosine + S-Adenosyl-L-methionine <=> 5-Amino-5-(4-hydroxybenzyl)-6-(D-ribitylimino)-5,6-dihydrouracil + Iminoglycine + L-Methionine + 5'-Deoxyadenosine (R12161, EC 2.5.1.147). Catalysed by FO synthase: OG809_08315.
2. 5-Amino-5-(4-hydroxybenzyl)-6-(D-ribitylimino)-5,6-dihydrouracil => 7,8-Didemethyl-8-hydroxy-5-deazariboflavin. 5-Amino-5-(4-hydroxybenzyl)-6-(D-ribitylimino)-5,6-dihydrouracil + S-Adenosyl-L-methionine <=> 7,8-Didemethyl-8-hydroxy-5-deazariboflavin + Ammonia + L-Methionine + 5'-Deoxyadenosine (R12162, EC 4.3.1.32). Catalysed by FO synthase: OG809_08315.
3. New starting compound: (2S)-2-Phospholactate => (2S)-Lactyl-2-diphospho-5'-guanosine. (2S)-2-Phospholactate + GTP <=> (2S)-Lactyl-2-diphospho-5'-guanosine + Diphosphate (R09397, EC 2.7.7.68). Catalysed by 2-phospho-L-lactate/phosphoenolpyruvate guanylyltransferase: cofC (OG809_40175).
4. (2S)-Lactyl-2-diphospho-5'-guanosine + 7,8-Didemethyl-8-hydroxy-5-deazariboflavin => Coenzyme F420-0. 7,8-Didemethyl-8-hydroxy-5-deazariboflavin + (2S)-Lactyl-2-diphospho-5'-guanosine <=> Coenzyme F420-0 + GMP (R09398, EC 2.7.8.28). Catalysed by LPPG:FO 2-phospho-L-lactate transferase: cofD (OG809_19285).
5. Coenzyme F420-0 => Coenzyme F420-1. Coenzyme F420-0 + GTP + L-Glutamate <=> Coenzyme F420-1 + GDP + Orthophosphate (R09399, EC 6.3.2.31). Catalysed by dehydro coenzyme F420 reductase / coenzyme F420-0:L-glutamate ligase / coenzyme F420-1:gamma-L-glutamate ligase: OG809_19280.
6. Coenzyme F420-1 => Coenzyme F420. Coenzyme F420-1 + GTP + L-Glutamate <=> Coenzyme F420 + GDP + Orthophosphate (R09400, EC 6.3.2.34). Catalysed by dehydro coenzyme F420 reductase / coenzyme F420-0:L-glutamate ligase / coenzyme F420-1:gamma-L-glutamate ligase: OG809_19280.

## Coenzyme M biosynthesis (module M00358, partly present)
1. Phosphoenolpyruvate => (2R)-O-Phospho-3-sulfolactate. (2R)-O-Phospho-3-sulfolactate <=> Sulfite + Phosphoenolpyruvate (R07476, EC 4.4.1.19). Catalysed by phosphosulfolactate synthase: OG809_35020.
2. (2R)-O-Phospho-3-sulfolactate => (2R)-3-Sulfolactate. (2R)-O-Phospho-3-sulfolactate + H2O <=> (2R)-3-Sulfolactate + Orthophosphate (R05789, EC 3.1.3.71). Catalysed by 2-phosphosulfolactate phosphatase: OG809_09335.
3. (2R)-3-Sulfolactate => 3-Sulfopyruvate. (2R)-3-Sulfolactate + NAD+ <=> 3-Sulfopyruvate + NADH + H+ (R07136, EC 1.1.1.37). Catalysed by malate dehydrogenase: OG809_18025.
4. 3-Sulfopyruvate => Sulfoacetaldehyde. Reaction R05774. No gene is listed for this step.
5. Sulfoacetaldehyde => Coenzyme M. Reaction R09153. No gene is listed for this step.

## Formaldehyde assimilation, xylulose monophosphate pathway (module M00344, partly present)
1. Formaldehyde => Glycerone. Reaction R01440. No gene is listed for this step.
2. Glycerone => Glycerone phosphate. ATP + Glycerone <=> ADP + Glycerone phosphate (R01011, EC 2.7.1.29). Catalysed by triose/dihydroxyacetone kinase / FAD-AMP lyase (cyclizing): OG809_08260.
3. Glycerone phosphate <=> D-Fructose 1,6-bisphosphate. D-Fructose 1,6-bisphosphate <=> Glycerone phosphate + D-Glyceraldehyde 3-phosphate (R01068, EC 4.1.2.13). Catalysed by fructose-bisphosphate aldolase, class I: OG809_34920, OG809_35105; fructose-bisphosphate aldolase, class II: OG809_04765, fbaA (OG809_09360).
4. D-Fructose 1,6-bisphosphate => D-Fructose 6-phosphate. D-Fructose 1,6-bisphosphate + H2O <=> D-Fructose 6-phosphate + Orthophosphate (R00762, EC 3.1.3.11). Catalysed by fructose-1,6-bisphosphatase I / sedoheptulose-1,7-bisphosphatase: OG809_35100; fructose-1,6-bisphosphatase II: glpX (OG809_02720).

## Further reactions
  Glycine => L-Serine. 5,10-Methylenetetrahydrofolate + Glycine + H2O <=> Tetrahydrofolate + L-Serine (R00945, EC 2.1.2.1). Catalysed by glycine hydroxymethyltransferase: OG809_30290.
  2-Phospho-D-glycerate <=> Phosphoenolpyruvate. 2-Phospho-D-glycerate <=> Phosphoenolpyruvate + H2O (R00658, EC 4.2.1.11). Catalysed by enolase 1/2/3: eno (OG809_03395).
  Phosphoenolpyruvate => Oxaloacetate. Orthophosphate + Oxaloacetate <=> H2O + Phosphoenolpyruvate + CO2 (R00345, EC 4.1.1.31). Catalysed by phosphoenolpyruvate carboxylase: OG809_18920.
  Oxaloacetate => (S)-Malate. (S)-Malate + NAD+ <=> Oxaloacetate + NADH + H+ (R00342, EC 1.1.1.37). Catalysed by malate dehydrogenase: OG809_18025.
  Acetate <=> Acetyl phosphate. ATP + Acetate <=> ADP + Acetyl phosphate (R00315, EC 2.7.2.1). Catalysed by acetate kinase: OG809_31225.
  Acetyl phosphate <=> Acetyl-CoA. Acetyl-CoA + Orthophosphate <=> CoA + Acetyl phosphate (R00230, EC 2.3.1.8). Catalysed by phosphate acetyltransferase: pta (OG809_31230).
  Acetate <=> Acetyl-CoA. ATP + Acetate + CoA <=> AMP + Diphosphate + Acetyl-CoA (R00235, EC 6.2.1.1). Catalysed by acetyl-CoA synthetase: acs (OG809_14315), OG809_31915.
  L-Serine => 5,10-Methylenetetrahydromethanopterin. L-Serine + 5,6,7,8-Tetrahydromethanopterin <=> 5,10-Methylenetetrahydromethanopterin + Glycine + H2O (R09099, EC 2.1.2.1). Catalysed by glycine hydroxymethyltransferase: OG809_30290.
  2-Phospho-D-glycerate <=> 3-Phospho-D-glycerate (R01518, EC 5.4.2.11). Catalysed by 2,3-bisphosphoglycerate-dependent phosphoglycerate mutase: OG809_16650.
  Phosphoenolpyruvate => Enolpyruvoyl-2-diphospho-5'-guanosine. Phosphoenolpyruvate + GTP <=> Enolpyruvoyl-2-diphospho-5'-guanosine + Diphosphate (R12646, EC 2.7.7.105). Catalysed by 2-phospho-L-lactate/phosphoenolpyruvate guanylyltransferase: cofC.
  Enolpyruvoyl-2-diphospho-5'-guanosine + 7,8-Didemethyl-8-hydroxy-5-deazariboflavin => Dehydro coenzyme F420-0. Enolpyruvoyl-2-diphospho-5'-guanosine + 7,8-Didemethyl-8-hydroxy-5-deazariboflavin <=> GMP + Dehydro coenzyme F420-0 (R12648, EC 2.7.8.28). Catalysed by LPPG:FO 2-phospho-L-lactate transferase: cofD.
  Dehydro coenzyme F420-0 => Coenzyme F420-0. Coenzyme F420-0 + FMN <=> Dehydro coenzyme F420-0 + Reduced FMN (R12720, EC 1.3.8.17). Catalysed by dehydro coenzyme F420 reductase / coenzyme F420-0:L-glutamate ligase / coenzyme F420-1:gamma-L-glutamate ligase: OG809_19280.
  Formate => CO2. Formate + NAD+ <=> H+ + CO2 + NADH (R00519, EC 1.17.1.9). Catalysed by formate dehydrogenase: OG809_23295; formate dehydrogenase major subunit: fdhF (OG809_15520); formate dehydrogenase iron-sulfur subunit: OG809_15525; formate dehydrogenase subunit delta: OG809_15515; formate dehydrogenase subunit gamma: OG809_15530.
  Pyruvate => Phosphoenolpyruvate. ATP + Pyruvate + H2O <=> AMP + Phosphoenolpyruvate + Orthophosphate (R00199, EC 2.7.9.2). Catalysed by pyruvate, water dikinase: OG809_21060.

## Compounds on the reference map, across all species
CO2; Pyruvate; Acetyl-CoA; Acetate; Oxaloacetate; Glycine; Glyoxylate; Formate; L-Serine; Formaldehyde; Phosphoenolpyruvate; L-Tyrosine; D-Fructose 6-phosphate; Tetrahydrofolate; Glycerone phosphate; D-Glyceraldehyde 3-phosphate; Methanol; 5,10-Methylenetetrahydrofolate; (S)-Malate; Hydroxypyruvate; Glycerone; 3-Phospho-D-glycerate; D-Ribulose 5-phosphate; Methylamine; Acetyl phosphate; D-Xylulose 5-phosphate; CO; D-Glycerate; 2-Oxoadipate; D-Fructose 1,6-bisphosphate; Tyramine; Dimethylamine; Trimethylamine; Sulfoacetaldehyde; 2-Phospho-D-glycerate; Methanofuran; Coenzyme F420; Formylmethanofuran; O-Phospho-L-serine; S-Formylglutathione; N-Methyl-L-glutamate; Reduced coenzyme F420; Trimethylamine N-oxide; 5,6,7,8-Tetrahydromethanopterin; 5-Formyl-5,6,7,8-tetrahydromethanopterin; Methane; 3-Phosphonooxypyruvate; Coenzyme M; 2-(Methylthio)ethanesulfonate; 5,10-Methenyltetrahydromethanopterin; L-Malyl-CoA; 5,10-Methylenetetrahydromethanopterin; 5-Methyl-5,6,7,8-tetrahydromethanopterin; Coenzyme B; 5-Amino-6-(1-D-ribitylamino)uracil; Coenzyme M 7-mercaptoheptanoylthreonine-phosphate heterodisulfide; 3-Sulfopyruvate; D-arabino-Hex-3-ulose 6-phosphate; (2R)-O-Phospho-3-sulfolactate; (2R)-3-Sulfolactate; S-(Hydroxymethyl)glutathione; (R)-(Homo)2-citrate; 2-Oxopimelate; 2-Oxosuberate; 7-Oxoheptanoic acid; 7-Mercaptoheptanoic acid; 7-Mercaptoheptanoylthreonine; (-)-threo-Iso(homo)2-citrate; (R)-(Homo)3-citrate; (-)-threo-Iso(homo)3-citrate; 5-Methyl-H4SPT; Tetrahydrosarcinapterin; Coenzyme F420-3; Coenzyme F420-1; Coenzyme F420-0; 7,8-Didemethyl-8-hydroxy-5-deazariboflavin; (2S)-Lactyl-2-diphospho-5'-guanosine; (2S)-2-Phospholactate; cis-(Homo)2-aconitate; cis-(Homo)3-aconitate; gamma-Glutamyltyramine; (5-Formylfuran-3-yl)methyl phosphate; [5-(Aminomethyl)furan-3-yl]methyl phosphate; [5-(Aminomethyl)furan-3-yl]methyl diphosphate; (4-{4-[2-(gamma-L-Glutamylamino)ethyl]phenoxymethyl}furan-2-yl)methanamine; 5-Amino-5-(4-hydroxybenzyl)-6-(D-ribitylimino)-5,6-dihydrouracil; Dehydro coenzyme F420-0; Enolpyruvoyl-2-diphospho-5'-guanosine

## Modules complete in this genome
  Serine biosynthesis, glycerate-3P => serine (M00020)

## Related pathways
  Glycolysis / Gluconeogenesis; Pentose phosphate pathway; Glycine, serine and threonine metabolism; Lysine biosynthesis; Glyoxylate and dicarboxylate metabolism; Other carbon fixation pathways; Riboflavin metabolism; Folate biosynthesis; Nitrogen metabolism; Sulfur metabolism
